Organism: Mus musculus (translated from human by orthology)
Evidence: text mining, prediction, high-throughput screens or automatic expansion of pathway diagrams; not curated as such by hand

Text-mined or predicted regulation:
1. Hif1a (Hypoxia-inducible factor 1-alpha) regulates transcription of [this gene product] [HTRIdb, PAZAR, DoRothEA confidence D; PMID 19828020]
2. Sp1 induces transcription of [this gene product] [ExTRI; PMID 19007777]
3. Transcription factors without a cited paper, each regulates transcription of [this gene product]: Ctcf [PAZAR, ReMap, DoRothEA confidence B]; E2f1 [RegNetwork, TRED, DoRothEA confidence D]; E2f7, Foxp2, Mycn, Tp73, Usf2 [ReMap, DoRothEA confidence D]; Egr1 [ARACNe-GTEx, PAZAR, DoRothEA confidence D]; Foxa1, Foxp1, Runx1, Stat1 [PAZAR, DoRothEA confidence D]; Rad21 [ENCODE-proximal]

Target: Adamts1
Identifier: P97857
Protein name: A disintegrin and metalloproteinase with thrombospondin motifs 1